Pathway: Peptidoglycan biosynthesis - Nitrosospira sp. NRS527
KEGG pathway niz00550
Organism: Nitrosospira sp. NRS527 (Prokaryotes > Bacteria > Betaproteobacteria > Nitrosospira)
Projected from a reference pathway through KEGG orthologs, so not all of it need apply to this organism.
Class: Metabolism > Glycan biosynthesis and metabolism

Peptidoglycan is a macromolecule made of long aminosugar strands cross-linked by short peptides. It forms the cell wall in bacteria surrounding the cytoplasmic membrane. The glycan strands are typically comprised of repeating N-acetylglucosamine (GlcNAc) and N-acetylmuramic acid (MurNAc) disaccharides. Each MurNAc is linked to a peptide of three to five amino acid residues. Disaccharide subunits are first assembled on the cytoplasmic side of the bacterial membrane on a polyisoprenoid anchor (lipid I and II). Polymerization of disaccharide subunits by transglycosylases and cross-linking of glycan strands by transpeptidases occur on the other side of the membrane. Bacterial cell wall biosynthesis inhibitors form a major class of antibiotics.

Reactions:
- UDP-N-acetyl-alpha-D-glucosamine => UDP-N-acetyl-3-(1-carboxyvinyl)-D-glucosamine. Phosphoenolpyruvate + UDP-N-acetyl-alpha-D-glucosamine <=> UDP-N-acetyl-3-(1-carboxyvinyl)-D-glucosamine + Orthophosphate (R00660, EC 2.5.1.7). Catalysed by UDP-N-acetylglucosamine 1-carboxyvinyltransferase: NNRS527_00872.
- UDP-N-acetyl-3-(1-carboxyvinyl)-D-glucosamine => UDP-N-acetylmuramate. UDP-N-acetylmuramate + NAD+ <=> UDP-N-acetyl-3-(1-carboxyvinyl)-D-glucosamine + NADH + H+ (R03191, EC 1.3.1.98). Catalysed by UDP-N-acetylmuramate dehydrogenase: NNRS527_02704.
- UDP-N-acetylmuramate => UDP-N-acetylmuramoyl-L-alanine. ATP + UDP-N-acetylmuramate + L-Alanine <=> ADP + Orthophosphate + UDP-N-acetylmuramoyl-L-alanine (R03193, EC 6.3.2.8). Catalysed by UDP-N-acetylmuramate--alanine ligase: NNRS527_02705.
- UDP-N-acetylmuramoyl-L-alanine => UDP-N-acetylmuramoyl-L-alanyl-D-glutamate. ATP + UDP-N-acetylmuramoyl-L-alanine + D-Glutamate <=> ADP + Orthophosphate + UDP-N-acetylmuramoyl-L-alanyl-D-glutamate (R02783, EC 6.3.2.9). Catalysed by UDP-N-acetylmuramoylalanine--D-glutamate ligase: NNRS527_02709.
- UDP-N-acetylmuramoyl-L-alanyl-gamma-D-glutamyl-L-lysine + D-Alanyl-D-alanine => UDPMurNAc(oyl-L-Ala-D-gamma-Glu-L-Lys-D-Ala-D-Ala). ATP + UDP-N-acetylmuramoyl-L-alanyl-gamma-D-glutamyl-L-lysine + D-Alanyl-D-alanine <=> ADP + Orthophosphate + UDPMurNAc(oyl-L-Ala-D-gamma-Glu-L-Lys-D-Ala-D-Ala) (R04573, EC 6.3.2.10). Catalysed by UDP-N-acetylmuramoyl-tripeptide--D-alanyl-D-alanine ligase: NNRS527_02711.
- UDPMurNAc(oyl-L-Ala-D-gamma-Glu-L-Lys-D-Ala-D-Ala) + di-trans,poly-cis-Undecaprenyl phosphate => MurAc(oyl-L-Ala-D-gamma-Glu-L-Lys-D-Ala-D-Ala)-diphospho-undecaprenol. UDPMurNAc(oyl-L-Ala-D-gamma-Glu-L-Lys-D-Ala-D-Ala) + di-trans,poly-cis-Undecaprenyl phosphate <=> UMP + MurAc(oyl-L-Ala-D-gamma-Glu-L-Lys-D-Ala-D-Ala)-diphospho-undecaprenol (R05629, EC 2.7.8.13). Catalysed by phospho-N-acetylmuramoyl-pentapeptide-transferase: NNRS527_02710.
- MurAc(oyl-L-Ala-D-gamma-Glu-L-Lys-D-Ala-D-Ala)-diphospho-undecaprenol => Undecaprenyl-diphospho-N-acetylmuramoyl-(N-acetylglucosamine)-L-alanyl-gamma-D-glutamyl-L-lysyl-D-alanyl-D-alanine. MurAc(oyl-L-Ala-D-gamma-Glu-L-Lys-D-Ala-D-Ala)-diphospho-undecaprenol + UDP-N-acetyl-alpha-D-glucosamine <=> Undecaprenyl-diphospho-N-acetylmuramoyl-(N-acetylglucosamine)-L-alanyl-gamma-D-glutamyl-L-lysyl-D-alanyl-D-alanine + UDP (R05662, EC 2.4.1.227). Catalysed by UDP-N-acetylglucosamine--N-acetylmuramyl-(pentapeptide) pyrophosphoryl-undecaprenol N-acetylglucosamine transferase: NNRS527_02706.
- UDP-N-acetylmuramoyl-L-alanyl-D-glutamate => UDP-N-acetylmuramoyl-L-alanyl-gamma-D-glutamyl-meso-2,6-diaminopimelate. ATP + UDP-N-acetylmuramoyl-L-alanyl-D-glutamate + meso-2,6-Diaminoheptanedioate <=> ADP + Orthophosphate + UDP-N-acetylmuramoyl-L-alanyl-gamma-D-glutamyl-meso-2,6-diaminopimelate (R02788, EC 6.3.2.13). Catalysed by UDP-N-acetylmuramoyl-L-alanyl-D-glutamate--2,6-diaminopimelate ligase: NNRS527_02712.
- UDP-N-acetylmuramoyl-L-alanyl-gamma-D-glutamyl-meso-2,6-diaminopimelate + D-Alanyl-D-alanine => UDP-N-acetylmuramoyl-L-alanyl-D-glutamyl-6-carboxy-L-lysyl-D-alanyl-D-alanine. ATP + UDP-N-acetylmuramoyl-L-alanyl-gamma-D-glutamyl-meso-2,6-diaminopimelate + D-Alanyl-D-alanine <=> ADP + Orthophosphate + UDP-N-acetylmuramoyl-L-alanyl-D-glutamyl-6-carboxy-L-lysyl-D-alanyl-D-alanine (R04617, EC 6.3.2.10). Catalysed by UDP-N-acetylmuramoyl-tripeptide--D-alanyl-D-alanine ligase: NNRS527_02711.
- UDP-N-acetylmuramoyl-L-alanyl-D-glutamyl-6-carboxy-L-lysyl-D-alanyl-D-alanine + di-trans,poly-cis-Undecaprenyl phosphate => Undecaprenyl-diphospho-N-acetylmuramoyl-L-alanyl-D-glutamyl-meso-2,6-diaminopimeloyl-D-alanyl-D-alanine. UDP-N-acetylmuramoyl-L-alanyl-D-glutamyl-6-carboxy-L-lysyl-D-alanyl-D-alanine + di-trans,poly-cis-Undecaprenyl phosphate <=> UMP + Undecaprenyl-diphospho-N-acetylmuramoyl-L-alanyl-D-glutamyl-meso-2,6-diaminopimeloyl-D-alanyl-D-alanine (R05630, EC 2.7.8.13). Catalysed by phospho-N-acetylmuramoyl-pentapeptide-transferase: NNRS527_02710.
- Undecaprenyl-diphospho-N-acetylmuramoyl-L-alanyl-D-glutamyl-meso-2,6-diaminopimeloyl-D-alanyl-D-alanine => Undecaprenyl-diphospho-N-acetylmuramoyl-(N-acetylglucosamine)-L-alanyl-D-glutamyl-meso-2,6-diaminopimeloyl-D-alanyl-D-alanine. Undecaprenyl-diphospho-N-acetylmuramoyl-L-alanyl-D-glutamyl-meso-2,6-diaminopimeloyl-D-alanyl-D-alanine + UDP-N-acetyl-alpha-D-glucosamine <=> Undecaprenyl-diphospho-N-acetylmuramoyl-(N-acetylglucosamine)-L-alanyl-D-glutamyl-meso-2,6-diaminopimeloyl-D-alanyl-D-alanine + UDP (R05032, EC 2.4.1.227). Catalysed by UDP-N-acetylglucosamine--N-acetylmuramyl-(pentapeptide) pyrophosphoryl-undecaprenol N-acetylglucosamine transferase: NNRS527_02706.
- UDP-N-acetyl-3-(1-carboxyvinyl)-D-glucosamine => UDP-N-acetylmuramate. UDP-N-acetylmuramate + NADP+ <=> UDP-N-acetyl-3-(1-carboxyvinyl)-D-glucosamine + NADPH + H+ (R03192, EC 1.3.1.98). Catalysed by UDP-N-acetylmuramate dehydrogenase: NNRS527_02704.
- D-Alanine <=> D-Alanyl-D-alanine. ATP + 2 D-Alanine <=> ADP + Orthophosphate + D-Alanyl-D-alanine (R01150, EC 6.3.2.4). Catalysed by D-alanine-D-alanine ligase: NNRS527_02703.
- trans,trans-Farnesyl diphosphate => di-trans,poly-cis-Undecaprenyl diphosphate. trans,trans-Farnesyl diphosphate + 8 Isopentenyl diphosphate <=> di-trans,poly-cis-Undecaprenyl diphosphate + 8 Diphosphate (R06447, EC 2.5.1.31). Catalysed by undecaprenyl diphosphate synthase: NNRS527_00666, NNRS527_01030.
- di-trans,poly-cis-Undecaprenyl diphosphate => di-trans,poly-cis-Undecaprenyl phosphate. di-trans,poly-cis-Undecaprenyl diphosphate + H2O <=> di-trans,poly-cis-Undecaprenyl phosphate + Orthophosphate (R05627, EC 3.6.1.27). Catalysed by undecaprenyl-diphosphatase: NNRS527_02452.

Other genes on the map:
- NNRS527_00522: Biosynthetic peptidoglycan transglycosylase [K03814; EC 2.4.99.28]
- NNRS527_02226: Penicillin-binding protein 1A [K05366; EC 2.4.99.28, 3.4.16.4]
- NNRS527_02708: putative peptidoglycan glycosyltransferase FtsW [K03588; EC 2.4.99.28]
- NNRS527_00267: Peptidoglycan glycosyltransferase MrdB [K05837; EC 2.4.99.28]
- NNRS527_00268: Peptidoglycan D,D-transpeptidase MrdA [K05515; EC 3.4.16.4]
- NNRS527_02713: Peptidoglycan D,D-transpeptidase FtsI [K03587; EC 3.4.16.4]
- NNRS527_02183: D-alanyl-D-alanine carboxypeptidase DacC [K07258; EC 3.4.16.4]
- NNRS527_02527: D-alanyl-D-alanine carboxypeptidase DacC [K07259; EC 3.4.16.4, 3.4.21.-]
